Pathway: Peroxisome - Pseudomonas thivervalensis
KEGG pathway pthv04146
Organism: Pseudomonas thivervalensis (Prokaryotes > Bacteria > other Gammaproteobacteria > Pseudomonas)
Derived from the reference map by orthology, which does not show that the pathway is active here.
Only part of this genome's gene assignments is listed here.
Class: Cellular Processes > Transport and catabolism

Genes:
  CE140_09810: catalase [K03781; EC 1.11.1.6]
  CE140_24060: catalase [K03781; EC 1.11.1.6]
